Pathway: Glycolysis / Gluconeogenesis - Rathayibacter toxicus WAC3373
KEGG pathway rtc00010
Organism: Rathayibacter toxicus WAC3373 (Prokaryotes > Bacteria > Actinomycetota > Rathayibacter)
Derived from the reference map by orthology, which does not show that the pathway is active here.
Class: Metabolism > Carbohydrate metabolism

Glycolysis (Embden-Meyerhof pathway), glucose => pyruvate (module M00001, complete in this genome):
1. alpha-D-Glucose => alpha-D-Glucose 6-phosphate. ATP + alpha-D-Glucose <=> ADP + alpha-D-Glucose 6-phosphate (R01786, EC 2.7.1.2). Catalysed by glucokinase: APU90_01550. Alternatively: Polyphosphate + alpha-D-Glucose <=> Polyphosphate + alpha-D-Glucose 6-phosphate (R02189, EC 2.7.1.63). Catalysed by polyphosphate glucokinase: APU90_00305, APU90_06950.
2. alpha-D-Glucose 6-phosphate <=> D-Fructose 6-phosphate (R13199, EC 5.3.1.9). Catalysed by glucose-6-phosphate isomerase: APU90_10340.
3. D-Fructose 6-phosphate => D-Fructose 1,6-bisphosphate. ATP + D-Fructose 6-phosphate <=> ADP + D-Fructose 1,6-bisphosphate (R00756, EC 2.7.1.11). Catalysed by ATP-dependent phosphofructokinase / diphosphate-dependent phosphofructokinase: APU90_04430.
4. D-Fructose 1,6-bisphosphate <=> Glycerone phosphate + D-Glyceraldehyde 3-phosphate (R01068, EC 4.1.2.13). Catalysed by fructose-bisphosphate aldolase, class II: APU90_08825.
5. Glycerone phosphate <=> D-Glyceraldehyde 3-phosphate. D-Glyceraldehyde 3-phosphate <=> Glycerone phosphate (R01015, EC 5.3.1.1). Catalysed by triosephosphate isomerase (TIM): APU90_10310.
6. D-Glyceraldehyde 3-phosphate <=> 3-Phospho-D-glyceroyl phosphate. D-Glyceraldehyde 3-phosphate + Orthophosphate + NAD+ <=> 3-Phospho-D-glyceroyl phosphate + NADH + H+ (R01061, EC 1.2.1.12). Catalysed by glyceraldehyde 3-phosphate dehydrogenase (phosphorylating): APU90_10300.
7. 3-Phospho-D-glyceroyl phosphate <=> 3-Phospho-D-glycerate. ATP + 3-Phospho-D-glycerate <=> ADP + 3-Phospho-D-glyceroyl phosphate (R01512, EC 2.7.2.3). Catalysed by phosphoglycerate kinase: pgk (APU90_10305).
8. 3-Phospho-D-glycerate <=> 2-Phospho-D-glycerate. 2-Phospho-D-glycerate <=> 3-Phospho-D-glycerate (R01518, EC 5.4.2.11). Catalysed by 2,3-bisphosphoglycerate-dependent phosphoglycerate mutase: APU90_03205.
9. 2-Phospho-D-glycerate <=> Phosphoenolpyruvate. 2-Phospho-D-glycerate <=> Phosphoenolpyruvate + H2O (R00658, EC 4.2.1.11). Catalysed by enolase 1/2/3: eno (APU90_02725).
10. Phosphoenolpyruvate => Pyruvate. ATP + Pyruvate <=> ADP + Phosphoenolpyruvate (R00200, EC 2.7.1.40). Catalysed by pyruvate kinase: APU90_10140.

Gluconeogenesis, oxaloacetate => fructose-6P (module M00003, complete in this genome):
1. Oxaloacetate => Phosphoenolpyruvate. GTP + Oxaloacetate <=> GDP + Phosphoenolpyruvate + CO2 (R00431, EC 4.1.1.32). Catalysed by phosphoenolpyruvate carboxykinase (GTP): APU90_07975. Alternatively: ITP + Oxaloacetate <=> IDP + Phosphoenolpyruvate + CO2 (R00726, EC 4.1.1.32). Catalysed by phosphoenolpyruvate carboxykinase (GTP): APU90_07975.
2. Phosphoenolpyruvate <=> 2-Phospho-D-glycerate. Reaction R00658 (eno), as in step 9 of module M00001.
3. 2-Phospho-D-glycerate <=> 3-Phospho-D-glycerate. Reaction R01518 (APU90_03205), as in step 8 of module M00001.
4. 3-Phospho-D-glycerate <=> 3-Phospho-D-glyceroyl phosphate. Reaction R01512 (pgk), as in step 7 of module M00001.
5. 3-Phospho-D-glyceroyl phosphate <=> D-Glyceraldehyde 3-phosphate. Reaction R01061 (APU90_10300), as in step 6 of module M00001.
6. D-Glyceraldehyde 3-phosphate <=> Glycerone phosphate. Reaction R01015 (APU90_10310), as in step 5 of module M00001.
7. Glycerone phosphate + D-Glyceraldehyde 3-phosphate <=> D-Fructose 1,6-bisphosphate. Reaction R01068 (APU90_08825), as in step 4 of module M00001.
8. D-Fructose 1,6-bisphosphate => D-Fructose 6-phosphate. D-Fructose 1,6-bisphosphate + H2O <=> D-Fructose 6-phosphate + Orthophosphate (R00762, EC 3.1.3.11). Catalysed by fructose-1,6-bisphosphatase II: glpX (APU90_08830).

Pyruvate oxidation, pyruvate => acetyl-CoA (module M00307, complete in this genome):
1. Pyruvate + Thiamin diphosphate => 2-(alpha-Hydroxyethyl)thiamine diphosphate. Pyruvate + Thiamin diphosphate <=> 2-(alpha-Hydroxyethyl)thiamine diphosphate + CO2 (R00014, EC 1.2.4.1). Catalysed by pyruvate dehydrogenase E1 component: APU90_01065.
2. 2-(alpha-Hydroxyethyl)thiamine diphosphate + Enzyme N6-(lipoyl)lysine <=> [Dihydrolipoyllysine-residue acetyltransferase] S-acetyldihydrolipoyllysine + Thiamin diphosphate (R03270, EC 1.2.4.1). Catalysed by pyruvate dehydrogenase E1 component: APU90_01065.
3. [Dihydrolipoyllysine-residue acetyltransferase] S-acetyldihydrolipoyllysine <=> Acetyl-CoA + Enzyme N6-(dihydrolipoyl)lysine. Acetyl-CoA + Enzyme N6-(dihydrolipoyl)lysine <=> CoA + [Dihydrolipoyllysine-residue acetyltransferase] S-acetyldihydrolipoyllysine (R02569, EC 2.3.1.12). Catalysed by pyruvate dehydrogenase E2 component (dihydrolipoyllysine-residue acetyltransferase): APU90_00265.
- Alternative to steps 1-3: Pyruvate => Acetyl-CoA. Pyruvate + CoA + NAD+ <=> Acetyl-CoA + CO2 + NADH + H+ (R00209, EC 1.2.1.104). Catalysed by pyruvate dehydrogenase E1 component: APU90_01065; dihydrolipoyl dehydrogenase: APU90_00260, APU90_05990; pyruvate dehydrogenase E2 component (dihydrolipoyllysine-residue acetyltransferase): APU90_00265.
4. Enzyme N6-(dihydrolipoyl)lysine <=> Enzyme N6-(lipoyl)lysine. Enzyme N6-(dihydrolipoyl)lysine + NAD+ <=> Enzyme N6-(lipoyl)lysine + NADH + H+ (R07618, EC 1.8.1.4). Catalysed by dihydrolipoyl dehydrogenase: APU90_00260, APU90_05990.

Further reactions:
- alpha-D-Glucose <=> beta-D-Glucose (R01602, EC 5.1.3.3). Catalysed by aldose 1-epimerase: APU90_03310.
- beta-D-Glucose => beta-D-Glucose 6-phosphate. ATP + beta-D-Glucose <=> ADP + beta-D-Glucose 6-phosphate (R01600, EC 2.7.1.2). Catalysed by glucokinase: APU90_01550.
- beta-D-Glucose => beta-D-Glucose 6-phosphate. Polyphosphate + beta-D-Glucose <=> Polyphosphate + beta-D-Glucose 6-phosphate (R02187, EC 2.7.1.63). Catalysed by polyphosphate glucokinase: APU90_00305, APU90_06950.
- alpha-D-Glucose 6-phosphate <=> beta-D-Glucose 6-phosphate (R02739, EC 5.3.1.9). Catalysed by glucose-6-phosphate isomerase: APU90_10340.
- alpha-D-Glucose 6-phosphate <=> beta-D-Fructose 6-phosphate (R02740, EC 5.3.1.9). Catalysed by glucose-6-phosphate isomerase: APU90_10340.
- D-Fructose 6-phosphate <=> D-Fructose 1,6-bisphosphate. Diphosphate + D-Fructose 6-phosphate <=> Orthophosphate + D-Fructose 1,6-bisphosphate (R00764, EC 2.7.1.90). Catalysed by ATP-dependent phosphofructokinase / diphosphate-dependent phosphofructokinase: APU90_04430.
- Acetate => Acetyl-CoA. ATP + Acetate + CoA <=> AMP + Diphosphate + Acetyl-CoA (R00235, EC 6.2.1.1). Catalysed by acetyl-CoA synthetase: APU90_07690, APU90_05305.
- D-Glucose 1-phosphate <=> alpha-D-Glucose 6-phosphate (R00959, EC 5.4.2.2). Catalysed by phosphoglucomutase: APU90_04035.

Modules complete in this genome:
- Glycolysis, core module involving three-carbon compounds (M00002)
- Gluconeogenesis, oxaloacetate => fructose-6P (M00003)
- Glycolysis (Embden-Meyerhof pathway), glucose => pyruvate (M00001)
- Pyruvate oxidation, pyruvate => acetyl-CoA (M00307)
